Organism: Calamus simplicifolius
Source: MapMan bin assignment (PLAZA 5.0)

Genes assigned to this bin (3):
- CALSI_Maker00022187
- CALSI_Maker00040799
- CALSI_Maker00045403

MapMan bin: Solute transport > channels > AMT family > ammonium transporter (AMT1)
Identifier: 24.3.4.1
Parent bin: Solute transport > channels > AMT family
